L-cysteine biosynthesis in Thermoactinomyces intermedius

Class: Amino-acid biosynthesis. Proteins placed by automatic annotation (unreviewed entries).

Sub-pathway: L-cysteine from L-serine
Step 1 of 2: serine O-acetyltransferase (EC 2.3.1.30). Genes: cysE (I8U20_09860, A0A8I1DF35)
  L-serine + acetyl-CoA = O-acetyl-L-serine + CoA [RHEA:24560]
Step 2 of 2: cysteine synthase (EC 2.5.1.47). Genes: cysK (I8U20_02485, A0A8I1ABA1), cysK (I8U20_09700, A0A8I1DF41), cysK (I8U20_11005, A0A8I1DFS2)
  O-acetyl-L-serine + hydrogen sulfide = L-cysteine + acetate [RHEA:14829]
